Pathway: Phagosome - Populus nigra (Lombardy poplar)
KEGG pathway pnz04145
Organism: Populus nigra (Lombardy poplar) (Eukaryotes > Plants > Eudicots > Willow family)
Derived from the reference map by orthology, which does not show that the pathway is active here.
Class: Cellular Processes > Transport and catabolism

[Interactions and regulation (reference wiring, genes placed by orthology)]
  133673870 [RAB5A] group (133673870 [RAB5A], 133675829 [RAB5A], 133677835 [RAB5A], 133696265 [RAB5A], 133701611 [RAB5A]) binds 133678644 [PIK3C3].
  133671515 [RAB7A] group (133671515 [RAB7A], 133680595 [RAB7A], 133690727 [RAB7A], 133694008 [RAB7A], 133698174 [RAB7A], 133701608 [RAB7A]) binds the complex of 133668469 [TUBA] group (133668469 [TUBA], 133670029 [TUBA], 133671566 [TUBA], 133680503 [TUBA], 133690743 [TUBA], 133698664 [TUBA], 133698791 [TUBA], 133701680 [TUBA]) + 133668625 [TUBB] group (133668625 [TUBB], 133675618 [TUBB], 133677016 [TUBB], 133677511 [TUBB], 133677649 [TUBB], 133678415 [TUBB], 133679222 [TUBB], 133679784 [TUBB], 133679999 [TUBB], 133680912 [TUBB], 133687868 [TUBB], 133689311 [TUBB], 133691433 [TUBB], 133695168 [TUBB], 133701812 [TUBB], 133702104 [TUBB], 133703287 [TUBB], 133703327 [TUBB], 133703387 [TUBB], 133705468 [TUBB]).
  133668469 [TUBA] group binds 133668625 [TUBB] group.

[Genes]
  133678644: phosphatidylinositol 3-kinase, root isoform [K00914; EC 2.7.1.137]
  133668340: putative 1-phosphatidylinositol-3-phosphate 5-kinase FAB1D isoform X1 [K00921; EC 2.7.1.150]
  133669499: putative 1-phosphatidylinositol-3-phosphate 5-kinase FAB1D isoform X1 [K00921; EC 2.7.1.150]
  133673031: 1-phosphatidylinositol-3-phosphate 5-kinase FAB1B-like isoform X1 [K00921; EC 2.7.1.150]
  133697843: putative 1-phosphatidylinositol-3-phosphate 5-kinase FAB1C isoform X1 [K00921; EC 2.7.1.150]
  133701398: 1-phosphatidylinositol-3-phosphate 5-kinase FAB1B-like isoform X1 [K00921; EC 2.7.1.150]
  133705825: putative 1-phosphatidylinositol-3-phosphate 5-kinase FAB1C [K00921; EC 2.7.1.150]
  133692668: cathepsin B-like protease 3 [K01363; EC 3.4.22.1]
  133692676: cathepsin B-like protease 2 isoform X1 [K01363; EC 3.4.22.1]
  133699175: dynamin-2A [K01528; EC 3.6.5.5]
  133701379: dynamin-2A-like [K01528; EC 3.6.5.5]
  133706202: dynamin-2A-like [K01528; EC 3.6.5.5]
  133669799: V-type H+-transporting ATPase subunit H [K02144]
  133697190: V-type proton ATPase catalytic subunit A [K02145; EC 7.1.2.2]
  133705401: V-type proton ATPase catalytic subunit A [K02145; EC 7.1.2.2]
  133671250: V-type H+-transporting ATPase subunit d [K02146]
  133670959: V-type H+-transporting ATPase subunit D [K02149]
  133677321: V-type proton ATPase subunit E2-like isoform X1 [K02150]
  133695386: V-type H+-transporting ATPase subunit F [K02151]
  133691489: V-type proton ATPase subunit e1-like [K02153]
  133680450: LOW QUALITY PROTEIN: V-type proton ATPase subunit c1 [K02155]
  133691297: V-type proton ATPase subunit c2 [K02155]
  133668324: rac-like GTP-binding protein RAC2 [K04392]
  133678081: rac-like GTP-binding protein ARAC8 isoform X1 [K04392]
  133679358: rac-like GTP-binding protein 5 [K04392]
  133693560: rac-like GTP-binding protein RHO1 [K04392]
  133703044: rac-like GTP-binding protein RAC13 [K04392]
  133678268: protein transport protein Sec61 subunit gamma-1 [K07342]
  133668469: tubulin alpha-5 chain-like [K07374]
  133670029: tubulin alpha-3 chain-like [K07374]
  133671566: tubulin alpha chain [K07374]
  133680503: tubulin alpha chain-like [K07374]
  133690743: tubulin alpha chain-like [K07374]
  133698664: tubulin alpha-6 chain-like [K07374]
  133698791: tubulin alpha chain [K07374]
  133701680: tubulin alpha-3 chain [K07374]
  133668625: tubulin beta chain [K07375]
  133675618: tubulin beta-5 chain-like [K07375]
  133677016: tubulin beta chain-like [K07375]
  133677511: tubulin beta-1 chain [K07375]
  133677649: tubulin beta-5 chain-like [K07375]
  133678415: tubulin beta-5 chain-like [K07375]
  133679222: tubulin beta-2 chain-like [K07375]
  133679784: tubulin beta-5 chain [K07375]
  133679999: tubulin beta-1 chain [K07375]
  133680912: tubulin beta chain-like [K07375]
  133687868: tubulin beta chain-like [K07375]
  133689311: tubulin beta-5 chain-like [K07375]
  133691433: tubulin beta chain-like [K07375]
  133695168: tubulin beta chain-like [K07375]
  133701812: tubulin beta-5 chain-like [K07375]
  133702104: tubulin beta chain-like [K07375]
  133703287: tubulin beta-4 chain-like [K07375]
  133703327: tubulin beta-4 chain-like [K07375]
  133703387: tubulin beta chain-like [K07375]
  133705468: tubulin beta-2 chain [K07375]
  133673870: ras-related protein RHN1-like isoform X1 [K07887]
  133675829: ras-related protein RABF2a-like [K07887]
  133677835: ras-related protein RABF2a [K07887]
  133696265: ras-related protein RABF1 isoform X1 [K07887]
  133701611: ras-related protein RHN1-like [K07887]
  133671515: ras-related protein Rab7-like [K07897; EC 3.6.5.2]
  133680595: ras-related protein Rab7-like [K07897; EC 3.6.5.2]
  133690727: ras-related protein Rab7 [K07897; EC 3.6.5.2]
  133694008: ras-related protein Rab7 [K07897; EC 3.6.5.2]
  133698174: ras-related protein Rab7 [K07897; EC 3.6.5.2]
  133701608: ras-related protein Rab7 [K07897; EC 3.6.5.2]
  133675654: calnexin homolog [K08054]
  133671368: calreticulin-3-like isoform X1 [K08057]
  133673429: calreticulin-3-like [K08057]
  133694955: calreticulin-like [K08057]
  133687860: serine\/threonine-protein kinase VPS15 isoform X1 [K08333; EC 2.7.11.1]
  133690889: beclin [K08334]
  133696318: ubiquitin-like protein ATG12 [K08336]
  133699925: ubiquitin-like modifier-activating enzyme ATG7 [K08337]
  133670645: autophagy-related protein 5 [K08339]
  133691187: autophagy-related protein 8C-like [K08341]
  133691308: autophagy-related protein 8i-like [K08341]
  133698887: autophagy-related protein 8B [K08341]
  133704991: autophagy-related protein 8i-like [K08341]
  133673073: cysteine protease ATG4 [K08342; EC 3.4.22.-]
  133700464: autophagy-related protein 3 [K08343]
  133697067: syntaxin 18 [K08492]
  133678772: vesicle-associated membrane protein 722-like [K08515]
  133679237: vesicle-associated membrane protein 714-like [K08515]
  133682473: protein transport protein Sec61 subunit beta-like [K09481]
  133681018: uncharacterized protein LOC133681018 [K10418]
  133701016: dynein light chain 1, cytoplasmic-like [K10418]
  133705706: uncharacterized protein LOC133705706 isoform X1 [K10418]
  133703484: uncharacterized protein LOC133703484 [K10956]
  133675830: autophagy-related protein 16-1 [K17890]
  133695131: vacuolar protein sorting-associated protein 9A-like [K20131]
  133681933: vacuolar protein sorting-associated protein 11 [K20179]
  133692296: protein VACUOLELESS1-like [K20180]
  133669883: vacuolar protein sorting-associated protein 18 [K20181]
  133671666: UV radiation resistance-associated gene protein [K21249]
  133682255: voltage-gated hydrogen channel 1 [K22644]
  133705684: vacuolar fusion protein CCZ1, animal type [K27045]
